Organism: Triticum aestivum
Source: MapMan bin assignment (PLAZA 5.0)

SNAP25-group component (13):
LOC123075087 LOC123149704 TraesCS2A03G0375600 LOC123085060 LOC123188054 LOC101290618 LOC123098277 LOC123066036 LOC123044324 LOC123052189 LOC123092993 LOC123058880 LOC123088278

MapMan bin: Vesicle trafficking > post-Golgi trafficking > target membrane fusion > membrane fusion complexes > Qbc-type SNARE components
Identifier: 22.3.5.1.3
Parent bin: Vesicle trafficking > post-Golgi trafficking > target membrane fusion > membrane fusion complexes
Child terms with annotated genes: Vesicle trafficking > post-Golgi trafficking > target membrane fusion > membrane fusion complexes > Qbc-type SNARE components > SNAP25-group component (13)
